A KEGG organism pathway
Organism: Ancylobacter novellus (Prokaryotes > Bacteria > Alphaproteobacteria > Ancylobacter)
Projected from a reference pathway through KEGG orthologs, so not all of it need apply to this organism.

## Reactions
  Succinate + Quinone => Fumarate + Hydroquinone. Quinone + Succinate <=> Hydroquinone + Fumarate (R02164, EC 1.3.5.1). Catalysed by succinate dehydrogenase flavoprotein subunit: Snov_3318; succinate dehydrogenase iron-sulfur subunit: Snov_3317; succinate dehydrogenase cytochrome b subunit: Snov_3320; succinate dehydrogenase membrane anchor subunit: Snov_3319.
  Ubiquinone + NADH + H+ => Ubiquinol + NAD+. Ubiquinone + NADH + H+ + 4 H+ <=> Ubiquinol + NAD+ + 4 H+ (R11945, EC 7.1.1.2). Catalysed by NADH-quinone oxidoreductase subunit A: Snov_1864; NADH-quinone oxidoreductase subunit B: Snov_1863; NADH-quinone oxidoreductase subunit C: Snov_1862; NADH-quinone oxidoreductase subunit D: Snov_1861; NADH-quinone oxidoreductase subunit E: Snov_1860; NADH-quinone oxidoreductase subunit F: Snov_1859; NADH-quinone oxidoreductase subunit G: Snov_1858; NADH-quinone oxidoreductase subunit H: Snov_1857; NADH-quinone oxidoreductase subunit I: Snov_1855; NADH-quinone oxidoreductase subunit J: Snov_1854; NADH-quinone oxidoreductase subunit K: Snov_1853; NADH-quinone oxidoreductase subunit L: Snov_1852; NADH-quinone oxidoreductase subunit M: Snov_1851; NADH-quinone oxidoreductase subunit N: Snov_1850.

## Other genes on the map
  Snov_4464: cytochrome c oxidase, cbb3-type, subunit I [K00404; EC 7.1.1.9]
  Snov_4465: cytochrome c oxidase cbb3-type subunit II [K00405]
  Snov_4467: cytochrome c oxidase cbb3-type subunit III [K00406]
  Snov_4466: cytochrome c oxidase cbb3-type subunit IV [K00407]
  Snov_2479: ubiquinol-cytochrome c reductase, iron-sulfur subunit [K00411; EC 7.1.1.8]
  Snov_2478: Cytochrome b\/b6 domain protein [K00412]
  Snov_2477: ubiquinol-cytochrome c reductase cytochrome c1 subunit [K00413]
  Snov_0620: cytochrome bd ubiquinol oxidase subunit I [K00425; EC 7.1.1.7]
  Snov_3535: cytochrome bd ubiquinol oxidase subunit I [K00425; EC 7.1.1.7]
  Snov_0619: cytochrome d ubiquinol oxidase, subunit II [K00426; EC 7.1.1.7]
  Snov_3536: cytochrome d ubiquinol oxidase, subunit II [K00426; EC 7.1.1.7]
  Snov_1116: Polyphosphate kinase [K00937; EC 2.7.4.1]
  Snov_2836: Inorganic diphosphatase [K01507; EC 3.6.1.1]
  Snov_4430: F-type H+-transporting ATPase subunit a [K02108]
  Snov_4431: F-type H+-transporting ATPase subunit c [K02110]
  Snov_3485: ATP synthase F1, alpha subunit [K02111; EC 7.1.2.2, 7.2.2.1]
  Snov_3483: ATP synthase F1, beta subunit [K02112; EC 7.1.2.2, 7.2.2.1]
  Snov_3486: F-type H+-transporting ATPase subunit delta [K02113]
  Snov_3482: F-type H+-transporting ATPase subunit epsilon [K02114]
  Snov_3484: F-type H+-transporting ATPase subunit gamma [K02115]
  Snov_0586: protoheme IX farnesyltransferase [K02257; EC 2.5.1.141]
  Snov_0588: cytochrome c oxidase assembly protein CtaG\/Cox11 [K02258]
  Snov_1674: cytochrome oxidase assembly [K02259; EC 1.17.99.9]
  Snov_0585: cytochrome c oxidase, subunit I [K02274; EC 7.1.1.9]
  Snov_4241: cytochrome c oxidase, subunit I [K02274; EC 7.1.1.9]
  Snov_0584: cytochrome c oxidase, subunit II [K02275; EC 7.1.1.9]
  Snov_1015: cytochrome c oxidase, subunit II [K02275; EC 7.1.1.9]
  Snov_4240: cytochrome c oxidase subunit II [K02275; EC 7.1.1.9]
  Snov_0589: Cytochrome-c oxidase [K02276; EC 7.1.1.9]
  Snov_4242: cytochrome c oxidase subunit III [K02276; EC 7.1.1.9]
  Snov_4243: cytochrome c oxidase subunit III [K02276; EC 7.1.1.9]
  Snov_4244: conserved hypothetical protein [K02277; EC 7.1.1.9]
  Snov_0552: FAD-dependent pyridine nucleotide-disulfide oxidoreductase [K03885; EC 1.6.5.9]
  Snov_3586: FAD-dependent pyridine nucleotide-disulfide oxidoreductase [K03885; EC 1.6.5.9]
  Snov_1033: cytochrome c class I [K08738]
  Snov_1016: cytochrome c oxidase, subunit I [K15408; EC 7.1.1.9]
  Snov_1535: protein of unknown function DUF344 [K22468; EC 2.7.4.34]
  Snov_3743: protein of unknown function DUF344 [K22468; EC 2.7.4.34]
  Snov_4037: protein of unknown function DUF344 [K22468; EC 2.7.4.34]

The pathway described above: Oxidative phosphorylation - Ancylobacter novellus
KEGG pathway sno00190
Class: Metabolism > Energy metabolism

## Modules complete in this genome
  Cytochrome c oxidase, cbb3-type (M00156)
  NADH:quinone oxidoreductase, prokaryotes (M00144)
  Succinate dehydrogenase, prokaryotes (M00149)
  Cytochrome bc1 complex respiratory unit (M00151)
  Cytochrome c oxidase, prokaryotes (M00155)
  F-type ATPase, prokaryotes and chloroplasts (M00157)
